A KEGG organism pathway
Organism: Xanthomonas hyacinthi (Prokaryotes > Bacteria > other Gammaproteobacteria > Xanthomonas)
The steps and any description are KEGG's general ones. This genome's genes are matched to them by orthology.
Only part of this genome's gene assignments is listed here.

Reactions:
  L-Glutamate => 2-Oxoglutarate. L-Glutamate + NAD+ + H2O <=> 2-Oxoglutarate + Ammonia + NADH + H+ (R00243, EC 1.4.1.2). Catalysed by glutamate dehydrogenase: FZ025_17900.
  Taurine => 5-L-Glutamyl-taurine. (5-L-Glutamyl)-peptide + Taurine <=> Peptide + 5-L-Glutamyl-taurine (R01687, EC 2.3.2.2). Catalysed by gamma-glutamyltranspeptidase / glutathione hydrolase: ggt (FZ025_01885), ggt (FZ025_12920).
  L-Alanine <=> Pyruvate. L-Alanine + NAD+ + H2O <=> Pyruvate + Ammonia + NADH + H+ (R00396, EC 1.4.1.1). Catalysed by alanine dehydrogenase: ald (FZ025_01035).

The pathway described above: Taurine and hypotaurine metabolism - Xanthomonas hyacinthi
KEGG pathway xhy00430
Class: Metabolism > Metabolism of other amino acids
